Glycerol degradation via glycerol kinase pathway in Vibrio celticus

Class: Polyol metabolism. Proteins placed by automatic annotation (unreviewed entries).

Sub-pathway: sn-glycerol 3-phosphate from glycerol
Step 1 of 1: glycerol kinase (EC 2.7.1.30). Genes: glpK (VCE7224_01045, A0A1C3JB32)
  glycerol + ATP = sn-glycerol 3-phosphate + ADP + H(+) [RHEA:21644]
